A KEGG organism pathway
Organism: Gordonia insulae (Prokaryotes > Bacteria > Actinomycetota > Gordonia)
Derived from the reference map by orthology, which does not show that the pathway is active here.

Reaction sequence 1
1. Propanoyl-CoA => (S)-Methylmalonyl-CoA. ATP + Propanoyl-CoA + HCO3- <=> ADP + Orthophosphate + (S)-Methylmalonyl-CoA (R01859, EC 6.4.1.3). Catalysed by acetyl-CoA/propionyl-CoA/long-chain acyl-CoA carboxylase, biotin carboxylase, biotin carboxyl carrier protein: accA1_2 (D7316_01437); acetyl-CoA/propionyl-CoA carboxylase carboxyl transferase subunit: accD6 (D7316_00149); propionyl-CoA/long-chain acyl-CoA carboxylase carboxyl transferase subunit: accD5_1 (D7316_01426); acyl-CoA carboxylase epsilon subunit: D7316_01427.
2. (S)-Methylmalonyl-CoA <=> (R)-Methylmalonyl-CoA. (R)-Methylmalonyl-CoA <=> (S)-Methylmalonyl-CoA (R02765, EC 5.1.99.1). Catalysed by methylmalonyl-CoA/ethylmalonyl-CoA epimerase: D7316_00459.
3. (R)-Methylmalonyl-CoA <=> Succinyl-CoA (R00833, EC 5.4.99.2). Catalysed by methylmalonyl-CoA mutase: mutA (D7316_00948), mutB (D7316_00949); methylmalonyl-CoA mutase, N-terminal domain: scpA_2 (D7316_02412); methylmalonyl-CoA mutase, C-terminal domain: D7316_02411.

Reaction sequence 2 (genes listed for only part of it)
1. L-Leucine <=> 4-Methyl-2-oxopentanoate. L-Leucine + 2-Oxoglutarate <=> 4-Methyl-2-oxopentanoate + L-Glutamate (R01090, EC 2.6.1.42). Catalysed by branched-chain amino acid aminotransferase: ilvE (D7316_00218).
2. 4-Methyl-2-oxopentanoate + Enzyme N6-(lipoyl)lysine => [Dihydrolipoyllysine-residue (2-methylpropanoyl)transferase] S-(3-methylbutanoyl)dihydrolipoyllysine. 4-Methyl-2-oxopentanoate + Thiamin diphosphate <=> 3-Methyl-1-hydroxybutyl-ThPP + CO2 (R07601, EC 1.2.4.4). Catalysed by 2-oxoisovalerate dehydrogenase E1 component: acoA (D7316_02551). Then: 3-Methyl-1-hydroxybutyl-ThPP + Enzyme N6-(lipoyl)lysine <=> [Dihydrolipoyllysine-residue (2-methylpropanoyl)transferase] S-(3-methylbutanoyl)dihydrolipoyllysine + Thiamin diphosphate (R07602, EC 1.2.4.4). Catalysed by 2-oxoisovalerate dehydrogenase E1 component: acoA.
3. [Dihydrolipoyllysine-residue (2-methylpropanoyl)transferase] S-(3-methylbutanoyl)dihydrolipoyllysine => 3-Methylbutanoyl-CoA + Enzyme N6-(dihydrolipoyl)lysine. Reaction R04097. No gene is listed for this step.
4. Enzyme N6-(dihydrolipoyl)lysine => Enzyme N6-(lipoyl)lysine. Enzyme N6-(dihydrolipoyl)lysine + NAD+ <=> Enzyme N6-(lipoyl)lysine + NADH + H+ (R07618, EC 1.8.1.4). Catalysed by dihydrolipoyl dehydrogenase: lpdC (D7316_02740).
5. From the product of step 3: 3-Methylbutanoyl-CoA => 3-Methylcrotonyl-CoA. 3-Methylbutanoyl-CoA + FAD <=> 3-Methylcrotonyl-CoA + FADH2 (R04095, EC 1.3.8.7). Catalysed by acyl-CoA dehydrogenase: acrC_1 (D7316_00799), carC_1 (D7316_01060), acrC_4 (D7316_02044), bcd_1 (D7316_02115), bbsG_1 (D7316_02137), acrC_6 (D7316_02183), bbsG_2 (D7316_02363), mmgC_10 (D7316_02372), D7316_02377, bbsG_3 (D7316_02495), carC_6 (D7316_03003), D7316_03225, bcd_2 (D7316_03594), bbsG_4 (D7316_03675), mmgC_12 (D7316_04267), mmgC_13 (D7316_04268), mmgC_16 (D7316_04884), carC_9 (D7316_05225).
6. 3-Methylcrotonyl-CoA => 3-Methylglutaconyl-CoA. ATP + 3-Methylcrotonyl-CoA + HCO3- <=> ADP + Orthophosphate + 3-Methylglutaconyl-CoA (R04138, EC 6.4.1.4). Catalysed by 3-methylcrotonyl-CoA carboxylase alpha subunit: accA1_3 (D7316_01864); 3-methylcrotonyl-CoA carboxylase beta subunit: D7316_01865.
7. 3-Methylglutaconyl-CoA <=> (S)-3-Hydroxy-3-methylglutaryl-CoA. Reaction R02085. No gene is listed for this step.
8. (S)-3-Hydroxy-3-methylglutaryl-CoA => Acetoacetate. (S)-3-Hydroxy-3-methylglutaryl-CoA <=> Acetyl-CoA + Acetoacetate (R01360, EC 4.1.3.4). Catalysed by hydroxymethylglutaryl-CoA lyase: yngG (D7316_03914).

Further reactions
  3-Methyl-2-oxobutanoic acid + Thiamin diphosphate => 2-Methyl-1-hydroxypropyl-ThPP. 3-Methyl-2-oxobutanoic acid + Thiamin diphosphate <=> 2-Methyl-1-hydroxypropyl-ThPP + CO2 (R07599, EC 1.2.4.4). Catalysed by 2-oxoisovalerate dehydrogenase E1 component: acoA.
  2-Methyl-1-hydroxypropyl-ThPP + Enzyme N6-(lipoyl)lysine <=> [Dihydrolipoyllysine-residue (2-methylpropanoyl)transferase] S-(2-methylpropanoyl)dihydrolipoyllysine + Thiamin diphosphate (R07600, EC 1.2.4.4). Catalysed by 2-oxoisovalerate dehydrogenase E1 component: acoA.
  (S)-3-Methyl-2-oxopentanoic acid + Thiamin diphosphate => 2-Methyl-1-hydroxybutyl-ThPP. (S)-3-Methyl-2-oxopentanoic acid + Thiamin diphosphate <=> 2-Methyl-1-hydroxybutyl-ThPP + CO2 (R07603, EC 1.2.4.4). Catalysed by 2-oxoisovalerate dehydrogenase E1 component: acoA.
  Enzyme N6-(lipoyl)lysine + 2-Methyl-1-hydroxybutyl-ThPP => [Dihydrolipoyllysine-residue (2-methylpropanoyl)transferase] S-(2-methylbutanoyl)dihydrolipoyllysine + Thiamin diphosphate. 2-Methyl-1-hydroxybutyl-ThPP + Enzyme N6-(lipoyl)lysine <=> [Dihydrolipoyllysine-residue (2-methylpropanoyl)transferase] S-(2-methylbutanoyl)dihydrolipoyllysine + Thiamin diphosphate (R07604, EC 1.2.4.4). Catalysed by 2-oxoisovalerate dehydrogenase E1 component: acoA.
  (S)-2-Methylbutanoyl-CoA => 2-Methylbut-2-enoyl-CoA. (S)-2-Methylbutanoyl-CoA + Acceptor <=> 2-Methylbut-2-enoyl-CoA + Reduced acceptor (R03172, EC 1.3.8.5, 1.3.8.7). Catalysed by acyl-CoA dehydrogenase: acrC_1, carC_1, acrC_4, bcd_1, bbsG_1, acrC_6, bbsG_2, mmgC_10, D7316_02377, bbsG_3, carC_6, D7316_03225, bcd_2, bbsG_4, mmgC_12, mmgC_13, mmgC_16, carC_9; short-chain 2-methylacyl-CoA dehydrogenase: acdA_1 (D7316_01863).
  2-Methylbut-2-enoyl-CoA => (2S,3S)-3-Hydroxy-2-methylbutanoyl-CoA. (2S,3S)-3-Hydroxy-2-methylbutanoyl-CoA <=> 2-Methylbut-2-enoyl-CoA + H2O (R04204, EC 4.2.1.17). Catalysed by enoyl-CoA hydratase: D7316_02049, echA8_2 (D7316_02607), D7316_05417; 3-hydroxyacyl-CoA dehydrogenase / enoyl-CoA hydratase / 3-hydroxybutyryl-CoA epimerase: fadJ (D7316_02987).
  (2S,3S)-3-Hydroxy-2-methylbutanoyl-CoA <=> 2-Methylacetoacetyl-CoA. (2S,3S)-3-Hydroxy-2-methylbutanoyl-CoA + NAD+ <=> 2-Methylacetoacetyl-CoA + NADH + H+ (R04203, EC 1.1.1.35). Catalysed by 3-hydroxyacyl-CoA dehydrogenase / enoyl-CoA hydratase / 3-hydroxybutyryl-CoA epimerase: fadJ.
  2-Methylacetoacetyl-CoA => Propanoyl-CoA + Acetyl-CoA. Propanoyl-CoA + Acetyl-CoA <=> CoA + 2-Methylacetoacetyl-CoA (R00927, EC 2.3.1.16). Catalysed by acetyl-CoA acyltransferase: paaJ_1 (D7316_02062), fadA_1 (D7316_02097), paaJ_2 (D7316_02288), paaJ_3 (D7316_02373), fadA_4 (D7316_02486), fadA_5 (D7316_02520), fadA_7 (D7316_03111), fadA5_1 (D7316_03223), fadA_8 (D7316_03580), fadA5_2 (D7316_04489), fadA5_3 (D7316_04512).
  Acetyl-CoA <=> Acetoacetyl-CoA. 2 Acetyl-CoA <=> CoA + Acetoacetyl-CoA (R00238, EC 2.3.1.16, 2.3.1.9). Catalysed by acetyl-CoA C-acetyltransferase: fadA5_2, fadA5_3, D7316_00460, pcaF (D7316_01617), bktB (D7316_01927), D7316_02053, fadA_2 (D7316_02117), thlA_1 (D7316_02280), fadA_3 (D7316_02345), thlA_2 (D7316_02399), fadI_3 (D7316_02929), fadA_6 (D7316_02988), D7316_04308, D7316_04516, caiD_13 (D7316_05331); acetyl-CoA acyltransferase: paaJ_1, fadA_1, paaJ_2, paaJ_3, fadA_4, fadA_5, fadA_7, fadA5_1, fadA_8, fadA5_2, fadA5_3.
  2-Methylpropanoyl-CoA => 2-Methylprop-2-enoyl-CoA. 2-Methylpropanoyl-CoA + Acceptor <=> 2-Methylprop-2-enoyl-CoA + Reduced acceptor (R02661, EC 1.3.8.5, 1.3.8.7). Catalysed by acyl-CoA dehydrogenase: acrC_1, carC_1, acrC_4, bcd_1, bbsG_1, acrC_6, bbsG_2, mmgC_10, D7316_02377, bbsG_3, carC_6, D7316_03225, bcd_2, bbsG_4, mmgC_12, mmgC_13, mmgC_16, carC_9; short-chain 2-methylacyl-CoA dehydrogenase: acdA_1.
  2-Methylprop-2-enoyl-CoA => (S)-3-Hydroxyisobutyryl-CoA. 2-Methylprop-2-enoyl-CoA + H2O <=> (S)-3-Hydroxyisobutyryl-CoA (R04224, EC 4.2.1.17). Catalysed by enoyl-CoA hydratase: D7316_02049, echA8_2, D7316_05417; 3-hydroxyacyl-CoA dehydrogenase / enoyl-CoA hydratase / 3-hydroxybutyryl-CoA epimerase: fadJ.
  (S)-3-Hydroxyisobutyrate <=> (S)-Methylmalonate semialdehyde. (S)-3-Hydroxyisobutyrate + NAD+ <=> (S)-Methylmalonate semialdehyde + NADH + H+ (R05066, EC 1.1.1.31). Catalysed by 3-hydroxyisobutyrate dehydrogenase: mmsB_3 (D7316_04825).
  (S)-Methylmalonate semialdehyde => Methylmalonate. (S)-Methylmalonate semialdehyde + NAD+ + H2O <=> Methylmalonate + NADH + H+ (R03869, EC 1.2.1.3). Catalysed by aldehyde dehydrogenase (NAD+): ald_2 (D7316_01655), ald_3 (D7316_01712), puuC_1 (D7316_02014), aldA (D7316_02078), ald_4 (D7316_02110), geoB_1 (D7316_02155), betB_3 (D7316_02348), ald_5 (D7316_02509), geoB_2 (D7316_03234), ald_6 (D7316_03764), alkH (D7316_04274), geoB_3 (D7316_04275), geoB_4 (D7316_04312), geoB_5 (D7316_04541), D7316_04868.
  3-Methylcrotonyl-CoA <=> 3-Hydroxyisovaleryl-CoA. 3-Hydroxyisovaleryl-CoA <=> 3-Methylcrotonyl-CoA + H2O (R04137, EC 4.2.1.17). Catalysed by enoyl-CoA hydratase: D7316_02049, echA8_2, D7316_05417; 3-hydroxyacyl-CoA dehydrogenase / enoyl-CoA hydratase / 3-hydroxybutyryl-CoA epimerase: fadJ.
  Acetoacetate <=> Acetoacetyl-CoA. Succinyl-CoA + Acetoacetate <=> Succinate + Acetoacetyl-CoA (R00410, EC 2.8.3.5). Catalysed by 3-oxoacid CoA-transferase subunit A: scoA_1 (D7316_01925), scoA_2 (D7316_03115); 3-oxoacid CoA-transferase subunit B: scoB_1 (D7316_01924), scoB_2 (D7316_03116).
  Acetoacetate => Acetoacetyl-CoA. ATP + Acetoacetate + CoA <=> AMP + Diphosphate + Acetoacetyl-CoA (R01357, EC 6.2.1.16). Catalysed by acetoacetyl-CoA synthetase: acsA_1 (D7316_01858).
  L-Valine <=> 3-Methyl-2-oxobutanoic acid. L-Valine + 2-Oxoglutarate <=> 3-Methyl-2-oxobutanoic acid + L-Glutamate (R01214, EC 2.6.1.42). Catalysed by branched-chain amino acid aminotransferase: ilvE.
  2-Methyl-3-oxopropanoate => Propanoyl-CoA. 2-Methyl-3-oxopropanoate + CoA + NAD+ <=> Propanoyl-CoA + CO2 + NADH + H+ (R00922, EC 1.2.1.27). Catalysed by malonate-semialdehyde dehydrogenase (acetylating) / methylmalonate-semialdehyde dehydrogenase: bauC_1 (D7316_04823), bauC_2 (D7316_05085).
  L-Isoleucine <=> (S)-3-Methyl-2-oxopentanoic acid. L-Isoleucine + 2-Oxoglutarate <=> (S)-3-Methyl-2-oxopentanoic acid + L-Glutamate (R02199, EC 2.6.1.42). Catalysed by branched-chain amino acid aminotransferase: ilvE.

Name of this pathway: Valine, leucine and isoleucine degradation - Gordonia insulae
KEGG pathway gom00280
Class: Metabolism > Amino acid metabolism

Modules complete in this genome
  Propanoyl-CoA metabolism, propanoyl-CoA => succinyl-CoA (M00741)
